A KEGG organism pathway
Organism: Aliarcobacter lanthieri (Prokaryotes > Bacteria > Campylobacterota > Aliarcobacter)
Genes are placed on KEGG's reference pathway by orthology. The organism may not use every step.

[Genes]
- nth (ALANTH_0644): endonuclease III [K10773; EC 3.2.2.-, 4.2.99.18]
- ung (ALANTH_2189): uracil-DNA glycosylase, family 1 [K03648; EC 3.2.2.27]
- ALANTH_0768: uracil-DNA glycosylase, family 4 [K21929; EC 3.2.2.27]
- xth (ALANTH_0795): exodeoxyribonuclease III (exonuclease III) [K01142; EC 3.1.11.2]
- nfo (ALANTH_2151): endonuclease IV [K01151; EC 3.1.21.2]
- recJ (ALANTH_0115): single-stranded DNA-specific exonuclease [K07462; EC 3.1.-.-]
- ligA (ALANTH_1077): DNA ligase, NAD-dependent [K01972; EC 6.5.1.2]

This pathway is Base excision repair - Aliarcobacter lanthieri.
KEGG pathway alan03410
Class: Genetic Information Processing > Replication and repair
